L-leucine biosynthesis in Marinithermofilum abyssi

Class: Amino-acid biosynthesis. Proteins placed by automatic annotation (unreviewed entries).

Sub-pathway: L-leucine from 3-methyl-2-oxobutanoate
Step 1 of 4: 2-isopropylmalate synthase (EC 2.3.3.13). Genes: leuA (GCM10011571_19290, A0A8J2VGN1)
  3-methyl-2-oxobutanoate + acetyl-CoA + H2O = (2S)-2-isopropylmalate + CoA + H(+) [RHEA:21524]
Step 2 of 4: 3-isopropylmalate dehydratase (EC 4.2.1.33). Genes: leuC (GCM10011571_22660, A0A8J2YDU2), leuD (GCM10011571_22670, A0A8J2YEB0)
  (2R,3S)-3-isopropylmalate = (2S)-2-isopropylmalate [RHEA:32287]
Step 3 of 4: 3-isopropylmalate dehydrogenase (EC 1.1.1.85). Genes: leuB (GCM10011571_19300, A0A8J2VDS4)
  (2R,3S)-3-isopropylmalate + NAD(+) = 4-methyl-2-oxopentanoate + CO2 + NADH [RHEA:32271]
Step 4 of 4: branched-chain-amino-acid transaminase (EC 2.6.1.42). Genes: ilvE (GCM10011571_20870, A0A8J2YE76)
  L-isoleucine + 2-oxoglutarate = (S)-3-methyl-2-oxopentanoate + L-glutamate [RHEA:24801]
  L-leucine + 2-oxoglutarate = 4-methyl-2-oxopentanoate + L-glutamate [RHEA:18321]
  L-valine + 2-oxoglutarate = 3-methyl-2-oxobutanoate + L-glutamate [RHEA:24813]
